# Glyoxylate and dicarboxylate metabolism - Psychroflexus sp. ALD_RP9
KEGG pathway psyd00630
Organism: Psychroflexus sp. ALD_RP9 (Prokaryotes > Bacteria > Bacteroidota > Psychroflexus)
Genes are placed on KEGG's reference pathway by orthology. The organism may not use every step.
Only part of this genome's gene assignments is listed here.
Class: Metabolism > Carbohydrate metabolism

[Glyoxylate cycle (module M00012, partly present)]
1) Acetyl-CoA + Oxaloacetate <=> Citrate. Citrate + CoA <=> Acetyl-CoA + H2O + Oxaloacetate (R00351, EC 2.3.3.1). Catalysed by citrate synthase: IMZ30_03130.
2) Citrate <=> cis-Aconitate. Citrate <=> cis-Aconitate + H2O (R01325, EC 4.2.1.3). Catalysed by aconitate hydratase: IMZ30_02375.
3) cis-Aconitate <=> Isocitrate. Isocitrate <=> cis-Aconitate + H2O (R01900, EC 4.2.1.3). Catalysed by aconitate hydratase: IMZ30_02375.
4) Isocitrate => Glyoxylate. Reaction R00479.
5) Acetyl-CoA + Glyoxylate => (S)-Malate. Reaction R00472 or R00473 then R10612.
6) (S)-Malate <=> Oxaloacetate. (S)-Malate + NAD+ <=> Oxaloacetate + NADH + H+ (R00342, EC 1.1.1.37). Catalysed by malate dehydrogenase: IMZ30_08440.

[Propanoyl-CoA metabolism, propanoyl-CoA => succinyl-CoA (module M00741, partly present)]
1) Propanoyl-CoA => (S)-Methylmalonyl-CoA. ATP + Propanoyl-CoA + HCO3- <=> ADP + Orthophosphate + (S)-Methylmalonyl-CoA (R01859, EC 6.4.1.3). Catalysed by propionyl-CoA carboxylase beta subunit: IMZ30_00275.
2) (S)-Methylmalonyl-CoA => (R)-Methylmalonyl-CoA. (R)-Methylmalonyl-CoA <=> (S)-Methylmalonyl-CoA (R02765, EC 5.1.99.1). Catalysed by methylmalonyl-CoA/ethylmalonyl-CoA epimerase: mce (IMZ30_06375).
3) (R)-Methylmalonyl-CoA <=> Succinyl-CoA (R00833, EC 5.4.99.2). Catalysed by methylmalonyl-CoA mutase: scpA (IMZ30_09700), IMZ30_09705.

[Further reactions]
Acetyl-CoA => Acetoacetyl-CoA. 2 Acetyl-CoA <=> CoA + Acetoacetyl-CoA (R00238, EC 2.3.1.9). Catalysed by acetyl-CoA C-acetyltransferase: IMZ30_11845.
(2S)-Ethylmalonyl-CoA <=> (2R)-Ethylmalonyl-CoA (R09979, EC 5.1.99.1). Catalysed by methylmalonyl-CoA/ethylmalonyl-CoA epimerase: mce.
Glycine => L-Serine. 5,10-Methylenetetrahydrofolate + Glycine + H2O <=> Tetrahydrofolate + L-Serine (R00945, EC 2.1.2.1). Catalysed by glycine hydroxymethyltransferase: IMZ30_01315.
Hydroxypyruvate => D-Glycerate. D-Glycerate + NAD+ <=> Hydroxypyruvate + NADH + H+ (R01388, EC 1.1.1.81). Catalysed by glyoxylate/hydroxypyruvate reductase: IMZ30_08495.
Hydroxypyruvate => D-Glycerate. D-Glycerate + NADP+ <=> Hydroxypyruvate + NADPH + H+ (R01392, EC 1.1.1.79, 1.1.1.81). Catalysed by glyoxylate/hydroxypyruvate reductase: IMZ30_08495.
Glycine => Ammonia. Glycine + Tetrahydrofolate + NAD+ <=> 5,10-Methylenetetrahydrofolate + Ammonia + CO2 + NADH + H+ (R01221, EC 1.4.1.27). Catalysed by glycine cleavage system P protein (glycine dehydrogenase): gcvP (IMZ30_07865); dihydrolipoyl dehydrogenase: lpdA (IMZ30_00315), lpdA (IMZ30_01890); glycine cleavage system T protein (aminomethyltransferase): gcvT (IMZ30_09755); glycine cleavage system H protein: gcvH (IMZ30_06690).
Glycolate <=> Glyoxylate. Glycolate + NADP+ <=> Glyoxylate + NADPH + H+ (R00465, EC 1.1.1.79). Catalysed by glyoxylate/hydroxypyruvate reductase: IMZ30_08495.
L-Glutamate => L-Glutamine. ATP + L-Glutamate + Ammonia <=> ADP + Orthophosphate + L-Glutamine (R00253, EC 6.3.1.2). Catalysed by glutamine synthetase: IMZ30_01085.
Acetate => Acetyl-CoA. ATP + Acetate + CoA <=> AMP + Diphosphate + Acetyl-CoA (R00235, EC 6.2.1.1). Catalysed by acetyl-CoA synthetase: acs (IMZ30_11420).

[Modules complete in this genome]
Glycine cleavage system (M00621)
